EMBL GEMs Desulfuromonas soudanensis WTL: Transport, Outer Membrane
Organism: Desulfuromonas soudanensis WTL
23 reactions and 7 genes.
The model file names no subsystems; reactions are grouped by the subsystem or pathway that their identifiers have in BiGG, VMH, KEGG or MetaCyc, so a group may be only a fragment of its pathway.

reaction | equation | compartment | EC | gene rule | PMID
3MBtex: 3-methylbutanoic acid transport via diffusion (extracellular to periplasm) | 3-Methylbutanoic acid [extracellular space] <-> 3-Methylbutanoic acid [periplasm] | several | - | WP_053549594.1 or WP_053550751.1 | -
3OXOADPt_ex: 3OXOADPt LPAREN ex RPAREN | 3-Oxoadipate [extracellular space] <-> 3-Oxoadipate [periplasm] | several | - | - | -
4HBALDtex: 4-hydroxybenzaldehyde transport via diffusion (extracellular to periplasm) | 4-Hydroxybenzaldehyde [extracellular space] <-> 4-Hydroxybenzaldehyde [periplasm] | several | - | WP_053549594.1 or WP_053550751.1 | -
4HBZtex: 4-Hydroxybenzoate transport (extracellular) | 4-Hydroxybenzoate [extracellular space] <-> 4-Hydroxybenzoate [periplasm] | several | - | WP_053549594.1 or WP_053550751.1 | -
ASO4tex: Arsenate transporter (extracellular to periplasm) | Arsenate [extracellular space] <-> Arsenate [periplasm] | several | - | WP_053549594.1 or WP_053550751.1 | -
BTOHtex: Butanol transport via diffusion (extracellular to periplasm) | Butanol [extracellular space] <-> Butanol [periplasm] | several | - | WP_053549594.1 or WP_053550751.1 | -
DDCAtexi: Fatty acid (dodecanoate) transport via facilitated irreversible diffusion (extracellular to periplasm) | Dodecanoate (n-C12:0) [extracellular space] -> Dodecanoate (n-C12:0) [periplasm] | several | - | WP_082351189.1 | -
FEENTERtonex: Fe-enterobactin transport via ton system (extracellular) | Fe-enterobactin [extracellular space] + H+ [periplasm] -> H+ [cytosol] + Fe-enterobactin [periplasm] | several | - | - | -
GUAtex: Guanine transport via diffusion (extracellular to periplasm) | Guanine [extracellular space] <-> Guanine [periplasm] | several | - | WP_053549594.1 or WP_053550751.1 | -
HDCAtexi: Hexadecanoate transport via facilitated irreversible diffusion (extracellular to periplasm) | Hexadecanoate (n-C16:0) [extracellular space] -> Hexadecanoate (n-C16:0) [periplasm] | several | - | WP_082351189.1 | -
HDCEAtexi: Hexadecenoate transport via facilitated irreversible diffusion (extracellular to periplasm) | Hexadecenoate (n-C16:1) [extracellular space] -> Hexadecenoate (n-C16:1) [periplasm] | several | - | WP_082351189.1 | -
HPAtex: 4-hydroxyphenylacetate transport via diffusion (extracellular to periplasm) | 4-Hydroxyphenylacetate [extracellular space] <-> 4-Hydroxyphenylacetate [periplasm] | several | - | - | -
OCDCAtexi: Octadecanoate transport via facilitated irreversible diffusion (extracellular to periplasm) | Octadecanoate (n-C18:0) [extracellular space] -> Octadecanoate (n-C18:0) [periplasm] | several | - | WP_082351189.1 | -
OCDCEAtexi: Octadecenoate (n-C18:1) transport via facilitated irreversible diffusion (extracellular to periplasm) | Octadecenoate (n-C18:1) [extracellular space] -> Octadecenoate (n-C18:1) [periplasm] | several | - | WP_082351189.1 | -
OXFOtex: Oxalate:Formate antiporter (extracellular to periplasm) | Oxalate [extracellular space] <-> Oxalate [periplasm] | several | - | WP_053549594.1 or WP_053550751.1 | -
PPOHtex: Propanol transport via diffusion (extracellular to periplasm) | 1-Propanol [extracellular space] <-> 1-Propanol [periplasm] | several | - | WP_053549594.1 or WP_053550751.1 | -
TOLtex: Toluene  outer membrane porin transport | Toluene [extracellular space] <-> Toluene [periplasm] | several | - | WP_053549594.1 or WP_053550751.1 | -
TTDCAtexi: Tetradecanoate transport via facilitated irreversible diffusion (extracellular to periplasm) | Tetradecanoate (n-C14:0) [extracellular space] -> Tetradecanoate (n-C14:0) [periplasm] | several | - | WP_082351189.1 | -
TTDCEAtexi: Tetradecenoate transport via facilitated irreversible diffusion (extracellular to periplasm) | Tetradecenoate (n-C14:1) [extracellular space] -> Tetradecenoate (n-C14:1) [periplasm] | several | - | WP_082351189.1 | -
NOVBCNtex: Novobiocin transport via diffusion (extracellular to periplasm) | Novobiocin [extracellular space] <-> Novobiocin [periplasm] | several | - | none (spontaneous) | -
NOVBCNtpp: Novobiocin transport via TolC system | H+ [periplasm] + Novobiocin [periplasm] -> H+ [cytosol] + Novobiocin [extracellular space] | several | - | (WP_053549870.1 and WP_053549871.1 and WP_053551373.1) or (WP_053549870.1 and WP_053551278.1 and WP_053551373.1) | -
RFAMPtex: Rifampin transport via diffusion (extracellular to periplasm) | Rifampin [extracellular space] <-> Rifampin [periplasm] | several | - | none (spontaneous) | -
RFAMPtpp: Rifampin transport via TolC system | H+ [periplasm] + Rifampin [periplasm] -> H+ [cytosol] + Rifampin [extracellular space] | several | - | (WP_053549870.1 and WP_053549871.1 and WP_053551373.1) or (WP_053549870.1 and WP_053551278.1 and WP_053551373.1) | -